# Bacterial invasion of epithelial cells - Listeria ivanovii subsp. ivanovii PAM 55
KEGG pathway liv05100
Organism: Listeria ivanovii subsp. ivanovii PAM 55 (Prokaryotes > Bacteria > Bacilli > Listeria)
Genes are placed on KEGG's reference pathway by orthology. The organism may not use every step.
Class: Human Diseases > Infectious disease: bacterial

[Genes]
  LIV_0353: Putative internalin A [K13730]
  LIV_1178: Putative internalin B (GW modules) [K13730]
  LIV_2052: Internalin, putative peptidoglycan linked protein (LPXTG motif) [K13730]
  LIV_2372: Internalin, putative peptidoglycan linked protein (LPXTG motif) [K13730]
  LIV_0352: Putative internalin protein [K13731]
  LIV_0354: Putative internalin B, with GW modules [K13731]
  LIV_0356: Putative internalin, with GW moduls [K13731]
  i-inlB (LIV_1181): Putative internalin B (ivanovii) [K13731]
